Organism: Methyloglobulus morosus KoM1. Proteins placed by automatic annotation (unreviewed entries).

Member: molybdopterin synthase (EC 2.8.1.12). Genes: moaE (MGMO_174c00030, V5BL99)
  2 [molybdopterin-synthase sulfur-carrier protein]-C-terminal-Gly-aminoethanethioate + cyclic pyranopterin phosphate + H2O = molybdopterin + 2 [molybdopterin-synthase sulfur-carrier protein]-C-terminal Gly-Gly + 2 H(+) [RHEA:26333]
Member: molybdopterin molybdotransferase (EC 2.10.1.1). Genes: moeA (MGMO_53c00190, V5BGZ4)
  adenylyl-molybdopterin + molybdate = Mo-molybdopterin + AMP + H(+) [RHEA:35047]
Member: GTP 3',8-cyclase (EC 4.1.99.22). Genes: moaA (MGMO_6c00180, V5C1U8)
  GTP + AH2 + S-adenosyl-L-methionine = (8S)-3',8-cyclo-7,8-dihydroguanosine 5'-triphosphate + 5'-deoxyadenosine + L-methionine + A + H(+) [RHEA:49576]
Member: cyclic pyranopterin monophosphate synthase (EC 4.6.1.17). Genes: moaC (MGMO_174c00050, V5BGR1)
  (8S)-3',8-cyclo-7,8-dihydroguanosine 5'-triphosphate = cyclic pyranopterin phosphate + diphosphate [RHEA:49580]
Other members. Genes: moaB (MGMO_116c00040, V5BSX1)

Pathway: molybdopterin biosynthesis (cofactor biosynthesis) in Methyloglobulus morosus KoM1.
